Organism: Setaria italica
Source: MapMan bin assignment (PLAZA 5.0)

Genes assigned to this bin (3):
- Seita.2G121900
- Seita.6G036400
- Seita.8G209300

MapMan bin: RNA biosynthesis > DNA-dependent RNA polymerase (Pol) complexes > Pol I-V shared regulatory components > subunit 12
Identifier: 15.1.6.10
Parent bin: RNA biosynthesis > DNA-dependent RNA polymerase (Pol) complexes > Pol I-V shared regulatory components
